Pathway: Polycyclic aromatic hydrocarbon degradation - Shinella oryzae
KEGG pathway soj00624
Organism: Shinella oryzae (Prokaryotes > Bacteria > Alphaproteobacteria > Shinella)
Projected from a reference pathway through KEGG orthologs, so not all of it need apply to this organism.
Only part of this genome's gene assignments is listed here.
Class: Metabolism > Xenobiotics biodegradation and metabolism

## Reactions
- 3,4-Dihydroxybenzoate => 3-Carboxy-cis,cis-muconate. 3,4-Dihydroxybenzoate + Oxygen <=> 3-Carboxy-cis,cis-muconate (R01631, EC 1.13.11.3). Catalysed by protocatechuate 3,4-dioxygenase, alpha subunit: pcaG (K6301_12805); protocatechuate 3,4-dioxygenase, beta subunit: pcaH (K6301_12800).
